Peptidoglycan recycling in Aliikangiella coralliicola

Class: Cell wall biogenesis. Proteins placed by automatic annotation (unreviewed entries).

Member: anhydro-N-acetylmuramic acid kinase (EC 2.7.1.170). Genes: anmK (FLL46_19100, A0A545U742)
  1,6-anhydro-N-acetyl-beta-muramate + ATP + H2O = N-acetyl-D-muramate 6-phosphate + ADP + H(+) [RHEA:24952]
Member: UDP-N-acetylmuramate L-alanyl-gamma-D-glutamyl-meso-2,6-diaminoheptanedioate ligase (EC 6.3.2.45). Genes: mpl (FLL46_25300, A0A545TWC5)
  UDP-N-acetyl-alpha-D-muramate + L-alanyl-gamma-D-glutamyl-meso-2,6-diaminopimelate + ATP = UDP-N-acetyl-alpha-D-muramoyl-L-alanyl-gamma-D-glutamyl-meso-2,6-diaminopimelate + ADP + phosphate + H(+) [RHEA:29563]
Other members. Genes: nagZ (FLL46_22720, A0A545U547)
